Organism: Citrus clementina
Source: MapMan bin assignment (PLAZA 5.0)

Genes assigned to this bin (4):
- LOC18031540 (CTD small phosphatase-like protein 2)
- LOC18041521 (CTD small phosphatase-like protein 2)
- LOC18043230 (CTD small phosphatase-like protein 2)
- LOC18053242 (CTD small phosphatase-like protein 2)

MapMan bin: RNA biosynthesis > RNA polymerase II-dependent transcription > RNA polymerase-II phosphorylation/dephosphorylation > group-III phosphatase
Identifier: 15.3.2.4
Parent bin: RNA biosynthesis > RNA polymerase II-dependent transcription > RNA polymerase-II phosphorylation/dephosphorylation
